Isopentenyl diphosphate biosynthesis via mevalonate pathway in Streptococcus henryi

Class: Isoprenoid biosynthesis. Proteins placed by automatic annotation (unreviewed entries).

Other members. Genes: SAMN02910293_00852 (A0A1G6B8Z5), SAMN02910293_00854 (A0A1G6B932)
